N10-formyl-tetrahydrofolate biosynthesis

Organism: Shewanella oneidensis MR-1
Source: SONE211586Cyc 22.5 (computationally predicted pathway/genome database)

Steps:
1. a 5,10-methylenetetrahydrofolate + H+ + NADH => a 5-methyltetrahydrofolate + NAD+ (EC 1.5.1.20; 1.5.1.20-RXN)
   enzyme: 5,10-methylenetetrahydrofolate reductase MetF, encoded by metF (SO_4054); located in cytosol
   follows step 6
2. L-homocysteine + a 5-methyltetrahydrofolate => L-methionine + a tetrahydrofolate (EC 2.1.1.13; HOMOCYSMETB12-RXN)
   enzyme: B12-dependent 5-methyltetrahydrofolate--homocysteine methyltransferase MetH, encoded by metH (SO_1030); located in cytosol
3. glycine + a 5,10-methylenetetrahydrofolate + H2O <=> L-serine + a tetrahydrofolate (EC 2.1.2.1; GLYOHMETRANS-RXN)
   enzyme: serine hydroxymethyltransferase GlyA, encoded by glyA (SO_3471); located in cytosol
   follows step 6
4. a 5,10-methylenetetrahydrofolate + dUMP => dTMP + a 7,8-dihydrofolate (EC 2.1.1.45; THYMIDYLATESYN-RXN)
   enzyme: thymidylate synthase ThyA, encoded by thyA (SO_1335); located in cytosol
   follows step 6
5. a 7,8-dihydrofolate + NADPH + H+ => a tetrahydrofolate + NADP+ (EC 1.5.1.3; DIHYDROFOLATEREDUCT-RXN)
   enzyme: dihydrofolate reductase FolM, encoded by folM (SO_0772)
   enzyme: dihydrofolate reductase FolA, encoded by folA (SO_3646); located in cytosol
6. glycine + a tetrahydrofolate + NAD+ => a 5,10-methylenetetrahydrofolate + ammonium + CO2 + NADH (EC 1.4.1.27; GCVMULTI-RXN)
   enzyme: gcv system, encoded by gcvP (SO_0781); located in cytosol; evidence: computational, PMID 15189570
   follows step 3, 2
7. a 5,10-methylenetetrahydrofolate + NADP+ <=> a 5,10-methenyltetrahydrofolate + NADPH (EC 1.5.1.5; METHYLENETHFDEHYDROG-NADP-RXN)
   enzyme: bifunctional methylenetetrahydrofolate dehydrogenase (NADP+)/methenyltetrahydrofolate cyclohydrolase FolD, encoded by folD (SO_1792); located in cytosol
8. a (6S)-5-formyltetrahydrofolate + ATP => a 5,10-methenyltetrahydrofolate + ADP + phosphate (EC 6.3.3.2; 5-FORMYL-THF-CYCLO-LIGASE-RXN)
   enzyme: 5-formyltetrahydrofolate cyclo-ligase, encoded by ygfA (SO_0774)
9. a 5,10-methenyltetrahydrofolate + H2O <=> an N10-formyltetrahydrofolate + H+ (EC 3.5.4.9; METHENYLTHFCYCLOHYDRO-RXN)
   enzyme: bifunctional methylenetetrahydrofolate dehydrogenase (NADP+)/methenyltetrahydrofolate cyclohydrolase FolD, encoded by folD (SO_1792); located in cytosol
   follows step 7

Genes (9): metF, metH, glyA, thyA, folM, folA, gcvP, folD, ygfA

Identifier: 1CMET2-PWY
Synonyms: N10-formyl-THF biosynthesis
Pathway class: Folate Biosynthesis
Evidence: computational
